Organism: Canis lupus familiaris

Receptors in cell-cell communication lists:
NTSR1: listed by ConnectomeDB2025; inferred from the human pair; PMID 10930533, 11559354, 11801734, 11811984, 1331689, 16087676, 1694443
NTSR2: listed by ConnectomeDB2025; inferred from the human pair; PMID 11801734, 9851594

Ligand: NTS
Protein name: Neurotensin/neuromedin N